Organism: Convivina intestini. Proteins placed by automatic annotation (unreviewed entries).

Member: glycerol-3-phosphate dehydrogenase [NAD(P)(+)] (EC 1.1.1.94); glycerol-3-phosphate dehydrogenase (NAD(+)) (EC 1.1.1.8). Genes: gpsA (C7384_10593, A0A2U1D962)
  sn-glycerol 3-phosphate + NAD(+) = dihydroxyacetone phosphate + NADH + H(+) [RHEA:11092]
  sn-glycerol 3-phosphate + NADP(+) = dihydroxyacetone phosphate + NADPH + H(+) [RHEA:11096]

Pathway: glycerophospholipid metabolism (membrane lipid metabolism) in Convivina intestini.
